Propanoate degradation in Cognatundibacterium oligocarboniphilum

Class: Organic acid metabolism. Proteins placed by automatic annotation (unreviewed entries).

Member: methylisocitrate lyase (EC 4.1.3.30). Genes: prpB (HV832_15780, A0A850QJL0)
  (2S,3R)-3-hydroxybutane-1,2,3-tricarboxylate = pyruvate + succinate [RHEA:16809]
